Adenosylcobalamin biosynthesis in Pacificibacter marinus

Class: Cofactor biosynthesis. Proteins placed by automatic annotation (unreviewed entries).

Sub-pathway: cob(II)yrinate a,c-diamide from precorrin-2 (aerobic route)
Step 9 of 10: hydrogenobyrinic acid a,c-diamide synthase (glutamine-hydrolyzing) (EC 6.3.5.9). Genes: cobB_2 (PAM7971_02725, A0A1Y5T3X1)
  hydrogenobyrinate + 2 L-glutamine + 2 ATP + 2 H2O = hydrogenobyrinate a,c-diamide + 2 L-glutamate + 2 ADP + 2 phosphate + 2 H(+) [RHEA:12544]

Sub-pathway: cob(II)yrinate a,c-diamide from sirohydrochlorin (anaerobic route)
Step 6 of 10: cobalt-precorrin-5B (C(1))-methyltransferase (EC 2.1.1.195). Genes: cbiD (PAM7971_02727, A0A1Y5T3N8)
  Co-precorrin-5B + S-adenosyl-L-methionine = Co-precorrin-6A + S-adenosyl-L-homocysteine [RHEA:26285]

Sub-pathway: adenosylcobalamin from cob(II)yrinate a,c-diamide
Step 2 of 7: corrinoid adenosyltransferase (EC 2.5.1.17). Genes: cobO (PAM7971_01211, A0A1Y5S341)
  2 cob(II)yrinate a,c diamide + reduced [electron-transfer flavoprotein] + 2 ATP = 2 adenosylcob(III)yrinate a,c-diamide + 2 triphosphate + oxidized [electron-transfer flavoprotein] + 3 H(+) [RHEA:11528]
  2 cob(II)alamin + reduced [electron-transfer flavoprotein] + 2 ATP = 2 adenosylcob(III)alamin + 2 triphosphate + oxidized [electron-transfer flavoprotein] + 3 H(+) [RHEA:28671]
Step 2 of 7: corrinoid adenosyltransferase (EC 2.5.1.17). Genes: PAM7971_01301 (A0A1Y5S641)
  2 cob(II)alamin + reduced [electron-transfer flavoprotein] + 2 ATP = 2 adenosylcob(III)alamin + 2 triphosphate + oxidized [electron-transfer flavoprotein] + 3 H(+) [RHEA:28671]
  2 cob(II)yrinate a,c diamide + reduced [electron-transfer flavoprotein] + 2 ATP = 2 adenosylcob(III)yrinate a,c-diamide + 2 triphosphate + oxidized [electron-transfer flavoprotein] + 3 H(+) [RHEA:11528]
Step 5 of 7: adenosylcobinamide-phosphate guanylyltransferase (EC 2.7.7.62); adenosylcobinamide kinase (EC 2.7.1.156). Genes: cobP (PAM7971_01631, A0A1Y5SC09)
  adenosylcob(III)inamide phosphate + GTP + H(+) = adenosylcob(III)inamide-GDP + diphosphate [RHEA:22712]
  adenosylcob(III)inamide + ATP = adenosylcob(III)inamide phosphate + ADP + H(+) [RHEA:15769]
  adenosylcob(III)inamide + GTP = adenosylcob(III)inamide phosphate + GDP + H(+) [RHEA:15765]
Step 7 of 7: adenosylcobinamide-GDP ribazoletransferase (EC 2.7.8.26). Genes: cobS_2 (PAM7971_01935, A0A1Y5SNH3)
  alpha-ribazole 5'-phosphate + adenosylcob(III)inamide-GDP = adenosylcob(III)alamin 5'-phosphate + GMP + H(+) [RHEA:23560]
  alpha-ribazole + adenosylcob(III)inamide-GDP = adenosylcob(III)alamin + GMP + H(+) [RHEA:16049]

Not placed at a step:
Member: tRNA (guanine(46)-N(7))-methyltransferase (EC 2.1.1.33). Genes: cobL (PAM7971_01259, A0A1Y5S4G5)
  guanosine(46) in tRNA + S-adenosyl-L-methionine = N(7)-methylguanosine(46) in tRNA + S-adenosyl-L-homocysteine [RHEA:42708]
Other members. Genes: cobJ (PAM7971_01261, A0A1Y5S3Y9), cobI (PAM7971_01260, A0A1Y5S4T0), cobD (PAM7971_01251, A0A1Y5S5B3), cobH (PAM7971_01258, A0A1Y5S5H7), cobQ (PAM7971_02314, A0A1Y5SV22), cobK (PAM7971_02728, A0A1Y5T6C1)
